Tetrahydrofolate interconversion in Mytilinidion resinicola

Class: One-carbon metabolism. Proteins placed by automatic annotation (unreviewed entries).

Member: glycine hydroxymethyltransferase (EC 2.1.2.1). Genes: BDZ99DRAFT_572693 (A0A6A6YIK7), BDZ99DRAFT_235587 (A0A6A6Z244)
  (6R)-5,10-methylene-5,6,7,8-tetrahydrofolate + glycine + H2O = (6S)-5,6,7,8-tetrahydrofolate + L-serine [RHEA:15481]
Member: formate--tetrahydrofolate ligase (EC 6.3.4.3). Genes: BDZ99DRAFT_374451 (A0A6A6Z8L8)
  (6S)-5,6,7,8-tetrahydrofolate + formate + ATP = (6R)-10-formyltetrahydrofolate + ADP + phosphate [RHEA:20221]
Other members. Genes: BDZ99DRAFT_110371 (A0A6A6YA74), BDZ99DRAFT_458421 (A0A6A6Z8D5)
